LPS core biosynthesis in Thalassotalea agarivorans

Class: Bacterial outer membrane biogenesis. Proteins placed by automatic annotation (unreviewed entries).

Member: D-glycero-beta-D-manno-heptose-7-phosphate kinase (EC 2.7.1.167); D-glycero-beta-D-manno-heptose 1-phosphate adenylyltransferase (EC 2.7.7.70). Genes: hldE (SAMN05660429_02917, A0A1I0HVI7)
  D-glycero-beta-D-manno-heptose 7-phosphate + ATP = D-glycero-beta-D-manno-heptose 1,7-bisphosphate + ADP + H(+) [RHEA:27473]
  D-glycero-beta-D-manno-heptose 1-phosphate + ATP + H(+) = ADP-D-glycero-beta-D-manno-heptose + diphosphate [RHEA:27465]
Member: lipid IVA 3-deoxy-D-manno-octulosonic acid transferase (EC 2.4.99.12). Genes: SAMN05660429_01258 (A0A1I0CNY1)
  lipid IVA (E. coli) + CMP-3-deoxy-beta-D-manno-octulosonate = alpha-Kdo-(2->6)-lipid IVA (E. coli) + CMP + H(+) [RHEA:28066]
Member: 3-deoxy-D-manno-octulosonic acid kinase (EC 2.7.1.166). Genes: kdkA (SAMN05660429_01256, A0A1I0CNS9)
  an alpha-Kdo-(2->6)-lipid IVA + ATP = a 4-O-phospho-alpha-Kdo-(2->6)-lipid IVA + ADP + H(+) [RHEA:74271]
